Pathway: Purine metabolism - Pedobacter terrestris AW1-32
KEGG pathway peda00230
Organism: Pedobacter terrestris AW1-32
Projected from a reference pathway through KEGG orthologs, so not all of it need apply to this organism.
Only part of this genome's gene assignments is listed here.
Class: Metabolism > Nucleotide metabolism

Reactions:
5'-Phosphoribosyl-N-formylglycinamide => 2-(Formamido)-N1-(5'-phosphoribosyl)acetamidine. ATP + 5'-Phosphoribosyl-N-formylglycinamide + L-Glutamine + H2O <=> ADP + Orthophosphate + 2-(Formamido)-N1-(5'-phosphoribosyl)acetamidine + L-Glutamate (R04463, EC 6.3.5.3). Catalysed by phosphoribosylformylglycinamidine synthase: purL (ACJVDH_10565).
1-(5'-Phosphoribosyl)-5-amino-4-imidazolecarboxamide => 1-(5'-Phosphoribosyl)-5-formamido-4-imidazolecarboxamide. 10-Formyltetrahydrofolate + 1-(5'-Phosphoribosyl)-5-amino-4-imidazolecarboxamide <=> Tetrahydrofolate + 1-(5'-Phosphoribosyl)-5-formamido-4-imidazolecarboxamide (R04560, EC 2.1.2.3). Catalysed by phosphoribosylaminoimidazolecarboxamide formyltransferase / IMP cyclohydrolase: purH (ACJVDH_14095).
1-(5'-Phosphoribosyl)-5-formamido-4-imidazolecarboxamide <=> IMP. IMP + H2O <=> 1-(5'-Phosphoribosyl)-5-formamido-4-imidazolecarboxamide (R01127, EC 3.5.4.10). Catalysed by phosphoribosylaminoimidazolecarboxamide formyltransferase / IMP cyclohydrolase: purH.
IMP => Inosine. IMP + H2O <=> Inosine + Orthophosphate (R01126, EC 3.1.3.5). Catalysed by 5'/3'-nucleotidase: surE (ACJVDH_16140).
AMP => Adenosine. AMP + H2O <=> Adenosine + Orthophosphate (R00183, EC 3.1.3.5). Catalysed by 5'/3'-nucleotidase: surE.
Xanthosine 5'-phosphate => GMP. ATP + Xanthosine 5'-phosphate + Ammonia <=> AMP + Diphosphate + GMP (R01230, EC 6.3.5.2). Catalysed by GMP synthase (glutamine-hydrolysing): guaA (ACJVDH_03695).
Xanthosine 5'-phosphate => GMP. ATP + Xanthosine 5'-phosphate + L-Glutamine + H2O <=> AMP + Diphosphate + GMP + L-Glutamate (R01231, EC 6.3.5.2). Catalysed by GMP synthase (glutamine-hydrolysing): guaA.
GMP => Guanosine. GMP + H2O <=> Guanosine + Orthophosphate (R01227, EC 3.1.3.5). Catalysed by 5'/3'-nucleotidase: surE.
Hypoxanthine => IMP. IMP + Diphosphate <=> Hypoxanthine + 5-Phospho-alpha-D-ribose 1-diphosphate (R01132, EC 2.4.2.8). Catalysed by hypoxanthine phosphoribosyltransferase: hpt (ACJVDH_20095).
dAMP <=> Deoxyadenosine. dAMP + H2O <=> Deoxyadenosine + Orthophosphate (R02088, EC 3.1.3.5). Catalysed by 5'/3'-nucleotidase: surE.
Xanthine => Xanthosine 5'-phosphate. Xanthosine 5'-phosphate + Diphosphate <=> Xanthine + 5-Phospho-alpha-D-ribose 1-diphosphate (R02142, EC 2.4.2.8). Catalysed by hypoxanthine phosphoribosyltransferase: hpt.
Xanthosine 5'-phosphate => Xanthosine. Xanthosine 5'-phosphate + H2O <=> Xanthosine + Orthophosphate (R02719, EC 3.1.3.5). Catalysed by 5'/3'-nucleotidase: surE.
Guanine => GMP. GMP + Diphosphate <=> Guanine + 5-Phospho-alpha-D-ribose 1-diphosphate (R01229, EC 2.4.2.8). Catalysed by hypoxanthine phosphoribosyltransferase: hpt.
dGMP <=> Deoxyguanosine. dGMP + H2O <=> Deoxyguanosine + Orthophosphate (R01968, EC 3.1.3.5). Catalysed by 5'/3'-nucleotidase: surE.
3'-AMP => Adenosine. 3'-AMP + H2O <=> Adenosine + Orthophosphate (R01562, EC 3.1.3.6). Catalysed by 5'/3'-nucleotidase: surE.
Guanosine 3'-phosphate => Guanosine. Guanosine 3'-phosphate + H2O <=> Guanosine + Orthophosphate (R02148, EC 3.1.3.6). Catalysed by 5'/3'-nucleotidase: surE.
Sulfate => Adenylyl sulfate. ATP + Sulfate <=> Diphosphate + Adenylyl sulfate (R00529, EC 2.7.7.4). Catalysed by sulfate adenylyltransferase subunit 2: cysD (ACJVDH_11595).

Modules complete in this genome:
De novo purine biosynthesis, PRPP + glutamine => IMP (M00048)
